Terpenoid backbone biosynthesis in Enterobacter chuandaensis
Subsystem of 2339233.3 (emmamglass/ProbioticsAndWomensHealth), a genome-scale metabolic model of Enterobacter chuandaensis. It holds 11 reactions and 12 genes.
The model file names no subsystems; reactions are grouped by the subsystem or pathway that their identifiers have in BiGG, VMH, KEGG or MetaCyc, so a group may be only a fragment of its pathway.
Gene identifiers with a prefix, such as ebg:FAI37_16290, appear to be sequence matches in KEGG and can belong to other species.

reaction | equation | compartment | EC | gene rule | PMID
rxn27525_c: Cdp-Me Kinase | 4--cytidine5-diphospho-2-C-methyl-D-erythritol + ATP ⇌ 2-phospho-4--cytidine5-diphospho-2-C-methyl-D-erythritol + ADP + H+ | cytosol | 2.7.1.148 | ebg:FAI37_16290 or dji:CH75_14635 | -
rxn19646_c: 1-Deoxy-D-xylulose-5-phosphate isomeroreductase | 2-C-methyl-D-erythritol4-phosphate + NADP ⇌ NADPH + H+ + 1-deoxy-D-xylulose5-phosphate | cytosol | 1.1.1.267 | ebg:FAI37_02530 | -
rxn32619_c: (E)-4-hydroxy-3-methylbut-2-en-1-yl-diphosphate:oxidized ferredoxin | 2-C-methyl-D-erythritol2-4-cyclodiphosphate + 2 H+ + 2 Reducedferredoxin ⇌ 1-Hydroxy-2-methyl-2-butenyl 4-diphosphate + H2O + 2 Oxidizedferredoxin | cytosol | 1.17.7.1 | ern:BFV67_16335 | -
rxn26481_c: (E)-4-hydroxy-3-methylbut-2-en-1-yl diphosphate reductase | NADH + H+ + 1-Hydroxy-2-methyl-2-butenyl 4-diphosphate → H2O + NAD + DMAPP | cytosol | 1.17.1.2 | ecli:ECNIH5_03430 or sth:STH1670 | -
rxn19936_c: Isopentenylpyrophosphate Isomerase | Isopentenyldiphosphate ⇌ DMAPP | cytosol | 5.3.3.2 | ebg:FAI37_10905 or fmr:Fuma_04616 | -
rxn38135_c: (2E,6E)-farnesyl diphosphate synthetase | Isopentenyldiphosphate + DMAPP → PPi + H+ + Geranyldiphosphate | cytosol | 2.5.1.1 | ern:BFV67_04615 | -
rxn38104_c: (2E,6E)-farnesyl diphosphate synthase | Geranyldiphosphate + Isopentenyldiphosphate → PPi + H+ + Farnesyldiphosphate | cytosol | 2.5.1.10 | ern:BFV67_04615 | -
rxn09037_c: (2E,6E)-Farnesyl-Diphosphate:Isopentenyl-Diphosphate Farnesyltranstransferase (Adding 5 Isopentenyl Units) | 5 Isopentenyldiphosphate + Farnesyldiphosphate → 5 PPi + 5 H+ + Farnesylfarnesylgeraniol | cytosol | 2.5.1.90 | enl:A3UG_20225 | -
rxn19956_c: (E)-4-hydroxy-3-methylbut-2-en-1-yl diphosphate reductase | NADPH + H+ + 1-Hydroxy-2-methyl-2-butenyl 4-diphosphate → H2O + NADP + Isopentenyldiphosphate | cytosol | 1.17.1.2 | ecli:ECNIH5_03430 or sth:STH1670 | -
rxn32376_c: Di-Trans,Poly-Cis-Decaprenyl-Diphosphate:Isopentenyl-Diphosphate | 7 Isopentenyldiphosphate + trans,trans,cis-Geranylgeranyl diphosphate → 7 PPi + 7 H+ + Bactoprenyl diphosphate | cytosol | 2.5.1.31 | ebg:FAI37_02525 | -
rxn28646_c: 2-C-methyl-D-erythritol 2,4-cyclodiphosphate synthase | CMP + 2-C-methyl-D-erythritol2-4-cyclodiphosphate → 2-phospho-4--cytidine5-diphospho-2-C-methyl-D-erythritol | cytosol | 4.6.1.12 | kor:AWR26_04770 | -

Genes: ebg:FAI37_16290, dji:CH75_14635, ebg:FAI37_02530, ern:BFV67_16335, kor:AWR26_04770, ebg:FAI37_02525, ebg:FAI37_10905, fmr:Fuma_04616, ecli:ECNIH5_03430, sth:STH1670, enl:A3UG_20225, ern:BFV67_04615